Pathway: Teichoic acid biosynthesis - Legionella oakridgensis
KEGG pathway lok00552
Organism: Legionella oakridgensis (Prokaryotes > Bacteria > other Gammaproteobacteria > Legionella)
Genes are placed on KEGG's reference pathway by orthology. The organism may not use every step.
Class: Metabolism > Glycan biosynthesis and metabolism

## Reactions
  CDP-choline + (FucNAc4N)1 (GalNAc)2 (Glc)1 (Rib-ol)1 (P)1 (PP-Und)1 => (Cho)1 (FucNAc4N)1 (GalNAc)2 (Glc)1 (Rib-ol)1 (P)2 (PP-Und)1. CDP-choline + G13199 <=> CMP + G13200 (R12821, EC 2.7.8.-). Catalysed by lipopolysaccharide cholinephosphotransferase: Loa_00172.
  UDP-D-glucose + 1,2-Diacyl-sn-glycerol => alpha-Glc-DAG. UDP-D-glucose + 1,2-Diacyl-sn-glycerol <=> UDP + alpha-Glc-DAG (R12902, EC 2.4.1.337). Catalysed by 1,2-diacylglycerol 3-alpha-glucosyltransferase: Loa_01866.
